Purine nucleoside salvage in Halobellus ruber

Class: Purine metabolism. Proteins placed by automatic annotation (unreviewed entries).

Member: purine-nucleoside phosphorylase (EC 2.4.2.1). Genes: mtnP (H5V44_08585, A0A7J9SIZ2)
  a purine D-ribonucleoside + phosphate = a purine nucleobase + alpha-D-ribose 1-phosphate [RHEA:19805]
